One subsystem of SRR22360831_bin.6 (ParkinsonLab/Chicken_microbiome), a genome-scale metabolic model of Candidatus Gallimonas intestinigallinarum: 3 reactions and 3 genes.

1. L-Glutamine amidohydrolase, EC 6.3.5.4
   H2O + L-Glutamine → NH3 + L-Glutamate  (cytosol)
   Genes: k141_89181_1531_137
   KEGG R00256; MetaNetX MNXR100030

2. orotidine-5'-phosphate carboxy-lyase (UMP-forming), EC 4.1.1.23
   H+ + Orotidylic acid → CO2 + UMP  (cytosol)
   Genes: k141_47044_3792_2938
   KEGG R00965; MetaNetX MNXR102190

3. (S)-Dihydroorotate amidohydrolase, EC 3.5.2.3
   H2O + S-Dihydroorotate ⇌ H+ + N-Carbamoyl-L-aspartate  (cytosol)
   Genes: k141_47044_4967_3861
   KEGG R01993; MetaNetX MNXR97428

Genes: k141_89181_1531_137, k141_47044_3792_2938, k141_47044_4967_3861

Subsystem: UMP biosynthesis III